AGORA2 Bacteroides uniformis ERR1204038: Arginine and proline metabolism
Organism: Bacteroides uniformis ERR1204038
15 reactions and 16 genes.

- 5-Deoxyadenosine + Water → 5-deoxyribose + Adenine in the cytosol. 5-deoxyadenosine nuclosidase, no gene assigned.
- N-acetyl-L-glutamate(2-) + ATP → N-acetyl-L-gamma-glutamyl phosphate(3-) + ADP in the cytosol. acetylglutamate kinase (EC 2.7.2.8), encoded by ERR1204038.contigs.RAST.CDS.2407. MetaNetX MNXR382.
- N(2)-acetyl-L-ornithine + Carbamoyl phosphate → N-Acetyl-L-citrulline + hydrogenphosphate in the cytosol. N-acetylornithine carbamoyltransferase (EC 2.1.3.9), encoded by ERR1204038.contigs.RAST.CDS.951. MetaNetX MNXR8742.
- N(2)-acetyl-L-ornithine + 2-Oxoglutarate ⇌ 2-acetamido-5-oxopentanoate + L-glutamate in the cytosol. acetylornithine transaminase (EC 2.6.1.11), encoded by ERR1204038.contigs.RAST.CDS.971. MetaNetX MNXR30610.
- ATP + L-glutamate → ADP + L-Glutamate 5-phosphate in the cytosol. glutamate 5-kinase (EC 2.7.2.11), encoded by ERR1204038.contigs.RAST.CDS.953. MetaNetX MNXR32778.
- L-Glutamate 5-phosphate + proton + Nicotinamide adenine dinucleotide phosphate - reduced ⇌ L-Glutamate 5-semialdehyde + Nicotinamide adenine dinucleotide phosphate + hydrogenphosphate in the cytosol. Glutamate-5-semialdehyde dehydrogenase, reversible (EC 1.2.1.41), encoded by ERR1204038.contigs.RAST.CDS.952. MetaNetX MNXR2454.
- L-arginine + proton → agmatinium(2+) + Carbon dioxide in the cytosol. arginine decarboxylase (EC 4.1.1.19), encoded by ERR1204038.contigs.RAST.CDS.2406. MetaNetX MNXR778.
- agmatinium(2+) + Water → N-Carbamoylputrescine + Ammonium in the cytosol. Agmantine deiminase (EC 3.5.3.12), encoded by ERR1204038.contigs.RAST.CDS.3242. MetaNetX MNXR81576.
- 2-Oxoglutarate + erythro-4-hydroxy-L-glutamate(1-) → 4-hydroxy-2-oxoglutarate(2-) + L-glutamate in the cytosol. L-Erythro-4-Hydroxyglutamate:2-Oxoglutarate Aminotransferase (EC 2.6.1.1), encoded by ERR1204038.contigs.RAST.CDS.3487 or ERR1204038.contigs.RAST.CDS.700 or ERR1204038.contigs.RAST.CDS.1047 or ERR1204038.contigs.RAST.CDS.1644. MetaNetX MNXR33771.
- 4-hydroxy-2-oxoglutarate(2-) ⇌ glyoxylate + Pyruvate in the cytosol. 2-dehydro-3-deoxy-phosphogluconate aldolase (EC 4.1.2.14), encoded by ERR1204038.contigs.RAST.CDS.3422 and ERR1204038.contigs.RAST.CDS.3422. MetaNetX MNXR1487.
- 5-Methylthioadenosine + Water → 5-Methylthio-D-ribose + Adenine in the cytosol. methylthioadenosine nucleosidase (EC 3.2.2.16), encoded by (ERR1204038.contigs.RAST.CDS.1922 or ERR1204038.contigs.RAST.CDS.1100) and (ERR1204038.contigs.RAST.CDS.1922 or ERR1204038.contigs.RAST.CDS.1100). MetaNetX MNXR3638.
- Nicotinamide adenine dinucleotide phosphate + L-proline ⇌ 1-Pyrroline-5-carboxylate + 2 proton + Nicotinamide adenine dinucleotide phosphate - reduced in the cytosol. L-ProlineNADP+ 5-oxidoreductase (EC 1.5.1.2), encoded by ERR1204038.contigs.RAST.CDS.970. MetaNetX MNXR7299.
- Nicotinamide adenine dinucleotide + L-proline → 1-Pyrroline-5-carboxylate + 2 proton + Nicotinamide adenine dinucleotide - reduced in the cytosol. L-ProlineNAD+ 5-Oxidoreductase (EC 1.5.1.2, 1.5.99.8), encoded by ERR1204038.contigs.RAST.CDS.970. Rhea 14108; KEGG R01248; MetaNetX MNXR102303.
- Acetyl-CoA + Spermidine → N(1)-acetylspermidinium(2+) + Coenzyme A + proton in the cytosol. Spermidine acetyltransferase (EC 2.3.1.57), encoded by ERR1204038.contigs.RAST.CDS.704. MetaNetX MNXR104491.
- Acetyl-CoA + Spermidine → Coenzyme A + proton + N(8)-acetylspermidinium(2+) in the cytosol. Spermidine acetyltransferase (N8) (EC 2.3.1.57, 2.6.1.29), encoded by ERR1204038.contigs.RAST.CDS.704. MetaNetX MNXR104492.